Methionine Metabolism in Chitinimonas taiwanensis DSM 18899
Subsystem of EMBL GEMs Chitinimonas taiwanensis DSM 18899, a genome-scale metabolic model of Chitinimonas taiwanensis DSM 18899. It holds 14 reactions and 14 genes.
The model file names no subsystems; reactions are grouped by the subsystem or pathway that their identifiers have in BiGG, VMH, KEGG or MetaCyc, so a group may be only a fragment of its pathway.

reaction | equation | compartment | EC | gene rule | PMID
HSERTA: Homoserine O trans acetylase | Acetyl-CoA + L-Homoserine ⇌ CoA + O Acetyl L homoserine | cytosol | 2.3.1.31 | WP_072426581.1 and WP_072426582.1 | -
METB1: Metb1 | L-Cysteine + O Acetyl L homoserine → Acetate + L-Cystathionine + H+ | cytosol | 2.5.1.48 | - | -
CYSTGL: Cystathionine g lyase | L-Cystathionine + H2O → 2-Oxobutanoate + L-Cysteine + Ammonium | cytosol | 4.4.1.1 | WP_072429704.1 | -
AHCi: Adenosylhomocysteinase | S-Adenosyl-L-homocysteine + H2O ⇌ Adenosine + L-Homocysteine | cytosol | 3.3.1.1 | WP_072426714.1 | -
CYSTS: Cystathionine beta synthase | L-Homocysteine + L-Serine → L-Cystathionine + H2O | cytosol | 4.2.1.22 | WP_072429705.1 | -
METS: Methionine synthase | 5-Methyltetrahydrofolate + L-Homocysteine → H+ + L-Methionine + 5,6,7,8-Tetrahydrofolate | cytosol | 2.1.1.13 | WP_072426680.1 or WP_072429507.1 | -
METAT: Methionine adenosyltransferase | ATP + H2O + L-Methionine → S-Adenosyl-L-methionine + Phosphate + Diphosphate | cytosol | 2.5.1.6 | WP_072426711.1 | -
CYTOM: Cytosine 5 methyltransferase | S-Adenosyl-L-methionine + Cytosine ⇌ S-Adenosyl-L-homocysteine + H+ + 5-Methylcytosine | cytosol | 2.1.1.37 | - | -
METGL: Methionine g lyase | H2O + L-Methionine → 2-Oxobutanoate + Ammonium + Methanethiol | cytosol | 4.4.1.11 | WP_072427278.1 | -
METOX1s: Methionine oxidation (spontaneous) | Hydrogen peroxide + L-Methionine → H2O + L-Methionine Sulfoxide | cytosol | - | none (spontaneous) | -
METSOXR1: L-methionine-S-oxide reductase | L-Methionine Sulfoxide + Reduced thioredoxin → H2O + L-Methionine + Oxidized thioredoxin | cytosol | 1.8.4.14 | WP_072429122.1 | -
METOX2s: Methionine oxidation 2 (spontaneous) | Hydrogen peroxide + L-Methionine → H2O + L-methionine-R-sulfoxide | cytosol | - | none (spontaneous) | -
METSOXR2: L-methionine-R-sulfoxide reductase | L-methionine-R-sulfoxide + Reduced thioredoxin → H2O + L-Methionine + Oxidized thioredoxin | cytosol | 1.8.4.14 | WP_072427101.1 or (WP_072427101.1 and WP_072427708.1) or (WP_072427101.1 and WP_072428111.1) or (WP_072427101.1 and WP_072429751.1) | -
METS_1: METS | 5-Methyltetrahydrofolate + L-Homocysteine → L-Methionine + 5,6,7,8-Tetrahydrofolate | cytosol | 2.1.1.13 | WP_072426680.1 or WP_072429507.1 | -